Retinol metabolism in Drosophila ananassae
Subsystem of Path2Models BMID000000140618, a genome-scale metabolic model of Drosophila ananassae. It holds 7 reactions and 25 genes.
The model assigns no subsystems; reactions are grouped by the KEGG pathway of their KEGG reaction, so a group may be only a fragment of its pathway. Arrows are two-way because the pipeline did not curate directions.

reaction | equation | compartment | EC | gene rule | PMID
retinol:NAD+ oxidoreductase | H(+) + NADH(2-) + retinal ⇌ all-trans-retinol + NAD(+) | intracellular | 1.1.1.1, 1.1.1.105 | LOC6492907 [Dana_GF14888] or Fdh [Dana_GF16175] or Dhrs4 [Dana_GF10473] or LOC6498298 [Dana_GF15490] or LOC6506830 [Dana_GF24197] | -
Acyl-CoA:retinol O-acyltransferase | all-trans-retinol + acyl-CoA ⇌ CoA + retinyl ester | intracellular | 2.3.1.76 | mdy [Dana_GF15369] | -
Palmitoyl-CoA:retinol O-acyltransferase | all-trans-retinol + palmitoyl-CoA ⇌ CoA + all-trans-retinyl palmitate | intracellular | 2.3.1.76 | mdy [Dana_GF15369] | -
retinol: NADP+ oxidoreductase | H(+) + retinal + NADPH ⇌ all-trans-retinol + NADP(+) | intracellular | 1.1.1.-, 1.1.1.105, 1.1.1.300 | Dhrs4 [Dana_GF10473] or LOC6492907 [Dana_GF14888] or Fdh [Dana_GF16175] | -
R08383 | H(+) + 9-cis-retinal + NADPH ⇌ 9-cis-retinol + NADP(+) | intracellular | 1.1.1.-, 1.1.1.105, 1.1.1.300, 1.1.1.315 | Dhrs4 [Dana_GF10473] | -
Palmitoyl-CoA:retinol O-acyltransferase | 11-cis-retinol + palmitoyl-CoA ⇌ CoA + 11-cis-retinyl palmitate | intracellular | 2.3.1.76 | mdy [Dana_GF15369] | -
R02902 | UDP + retinoyl glucuronide ⇌ retinoate + UDP-alpha-D-glucuronate(3-) | intracellular | 2.4.1.17 | Ugt316A1 [Dana_GF10786] or LOC6494973 [Dana_GF12115] or LOC6494974 [Dana_GF12116] or Ugt317A1 [Dana_GF13005] or Ugt37B1 [Dana_GF14965] or Ugt301D1 [Dana_GF15058] or Ugt37C2 [Dana_GF15362] or LOC6498175 [Dana_GF15363] or LOC6498178 [Dana_GF15366] or LOC6498228 [Dana_GF15420] or LOC6498552 [Dana_GF15747] or Ugt35C1 [Dana_GF16729] or Ugt303A1 [Dana_GF16734] or Ugt304A1 [Dana_GF18259] or Ugt35A1 [Dana_GF18260] or LOC6501039 [Dana_GF18261] or Ugt302K1 [Dana_GF18262] or Ugt35B1 [Dana_GF19938] or Ugt307A1 [Dana_GF20787] | -